Organism: Solanum tuberosum
Source: PlantRegMap
Method: promoter motif matches that lie in conserved elements or pass the FunTFBS conservation filter

Targets with a functional binding site (FunTFBS) (6):
PGSC0003DMG400007518, PGSC0003DMG400007849, PGSC0003DMG400024575, PGSC0003DMG400037700, PGSC0003DMG401003922, PGSC0003DMG401028570

Targets with a motif in a conserved element (41):
ARD, PGSC0003DMG400001247, PGSC0003DMG400002530, PGSC0003DMG400004650, PGSC0003DMG400005459, PGSC0003DMG400007098, PGSC0003DMG400007243, PGSC0003DMG400007836, PGSC0003DMG400008152, PGSC0003DMG400009396, PGSC0003DMG400009472, PGSC0003DMG400009980, PGSC0003DMG400012559, PGSC0003DMG400012757, PGSC0003DMG400014292, PGSC0003DMG400017194, PGSC0003DMG400018287, PGSC0003DMG400021534, PGSC0003DMG400022043, PGSC0003DMG400023079, PGSC0003DMG400023163, PGSC0003DMG400026459, PGSC0003DMG400027034, PGSC0003DMG400027459, PGSC0003DMG400027944,
PGSC0003DMG400028428, PGSC0003DMG400028929, PGSC0003DMG400029915, PGSC0003DMG400031116, PGSC0003DMG400031250, PGSC0003DMG400033038, PGSC0003DMG400037316, PGSC0003DMG401013295, PGSC0003DMG401013782, PGSC0003DMG401017622, PGSC0003DMG401021549, PGSC0003DMG401031302, PGSC0003DMG402001693, PGSC0003DMG402017622, PGSC0003DMG402021549, PGSC0003DMG402021564

Regulon: PGSC0003DMG400009033 targets
